Fatty Acid Metabolism in Streptomyces zinciresistens K42
Subsystem of EMBL GEMs Streptomyces zinciresistens K42, a genome-scale metabolic model of Streptomyces zinciresistens K42. It holds 9 reactions and 7 genes.
The model file names no subsystems; reactions are grouped by the subsystem or pathway that their identifiers have in BiGG, VMH, KEGG or MetaCyc, so a group may be only a fragment of its pathway.

- H+ + NADPH + O2 + Stearoyl-CoA (n-C18:0CoA) => 2 H2O + NADP+ + Octadecenoyl-CoA (n-C18:1CoA) in the cytosol. Stearoyl CoA desaturase  n C180CoA   n C181CoA (EC 1.14.19.1), encoded by WP_007498575.1.
- ATP + 9 CoA + 7 FAD + 8 H2O + 8 NAD+ + Octadecenoate (n-C18:1) => 9 Acetyl-CoA + AMP + 7 FADH2 + 8 H+ + 8 NADH + Diphosphate in the cytosol. FAO10, encoded by WP_007498555.1 and WP_007498557.1 and WP_043730745.1 and WP_086021379.1.
- ATP + 8 CoA + 6 FAD + 7 H2O + Hexadecenoate (n-C16:1) + 7 NAD+ => 8 Acetyl-CoA + AMP + 6 FADH2 + 7 H+ + 7 NADH + Diphosphate in the cytosol. FAO11, encoded by WP_007498555.1 and WP_007498557.1 and WP_043730745.1 and WP_086021379.1.
- ATP + 8 CoA + 7 FAD + 7 H2O + Hexadecanoate (n-C16:0) + 7 NAD+ => 8 Acetyl-CoA + AMP + 7 FADH2 + 7 H+ + 7 NADH + Diphosphate in the cytosol. Fatty acid oxidation (n-C16:0), encoded by WP_007498555.1 and WP_007498557.1 and WP_043730745.1 and WP_086021379.1.
- ATP + 9 CoA + 8 FAD + 8 H2O + 8 NAD+ + Octadecanoate (n-C18:0) => 9 Acetyl-CoA + AMP + 8 FADH2 + 8 H+ + 8 NADH + Diphosphate in the cytosol. Fatty acid oxidation (octadecanoate), encoded by WP_007498555.1 and WP_007498557.1 and WP_043730745.1 and WP_086021379.1.
- Dodecanoate (n-C12:0) + 3 H+ + Malonyl-CoA + 2 NADPH => CO2 + CoA + H2O + 2 NADP+ + Tetradecanoate (n-C14:0) in the cytosol. Fatty acid synthase  n C140 (EC 2.3.1.85), encoded by WP_007499090.1.
- ATP + 7 CoA + 6 FAD + 6 H2O + 6 NAD+ + Tetradecanoate (n-C14:0) => 7 Acetyl-CoA + AMP + 6 FADH2 + 6 H+ + 6 NADH + Diphosphate in the cytosol. Fatty acid oxidation (tetradecanoate), encoded by WP_007498555.1 and WP_007498557.1 and WP_043730745.1 and WP_086021379.1.
- 3 H+ + Malonyl-CoA + 2 NADPH + Octadecanoate (n-C18:0) => CO2 + CoA + H2O + 2 NADP+ + Arachidic acid in the cytosol. FAS200, no gene assigned.
- H+ + Malonyl-CoA => Acetyl-CoA + CO2 in the cytosol. Malonyl-CoA Decarboxylase cytoplasmic (EC 4.1.1.9), encoded by WP_086021330.1.